LPS core biosynthesis in Thiohalospira halophila DSM 15071

Class: Bacterial outer membrane biogenesis. Proteins placed by automatic annotation (unreviewed entries).

Member: D-glycero-beta-D-manno-heptose-7-phosphate kinase (EC 2.7.1.167); D-glycero-beta-D-manno-heptose 1-phosphate adenylyltransferase (EC 2.7.7.70). Genes: hldE (SAMN05660831_02190, A0A1I1V0E5)
  D-glycero-beta-D-manno-heptose 7-phosphate + ATP = D-glycero-beta-D-manno-heptose 1,7-bisphosphate + ADP + H(+) [RHEA:27473]
  D-glycero-beta-D-manno-heptose 1-phosphate + ATP + H(+) = ADP-D-glycero-beta-D-manno-heptose + diphosphate [RHEA:27465]
Member: lipid IVA 3-deoxy-D-manno-octulosonic acid transferase (EC 2.4.99.12). Genes: SAMN05660831_01535 (A0A1I1RR68), SAMN05660831_01534 (A0A1I1RY53), SAMN05660831_01996 (A0A1I1U1U8)
  lipid IVA (E. coli) + CMP-3-deoxy-beta-D-manno-octulosonate = alpha-Kdo-(2->6)-lipid IVA (E. coli) + CMP + H(+) [RHEA:28066]
Member: 3-deoxy-D-manno-octulosonic acid kinase (EC 2.7.1.166). Genes: kdkA (SAMN05660831_01537, A0A1I1RQH0)
  an alpha-Kdo-(2->6)-lipid IVA + ATP = a 4-O-phospho-alpha-Kdo-(2->6)-lipid IVA + ADP + H(+) [RHEA:74271]
